Organism: Brevibacterium casei S18. Proteins placed by automatic annotation (unreviewed entries).

Sub-pathway: UDP from UMP (UMPK route)
Step 1 of 1: UMP kinase (EC 2.7.4.22). Genes: pyrH (C272_09704, K9ALR7)
  UMP + ATP = UDP + ADP [RHEA:24400]

Sub-pathway: CTP from UDP
Step 2 of 2: CTP synthase (glutamine hydrolyzing) (EC 6.3.4.2). Genes: pyrG (C272_13154, K9ATN6)
  UTP + L-glutamine + ATP + H2O = CTP + L-glutamate + ADP + phosphate + 2 H(+) [RHEA:26426]
  UTP + NH4(+) + ATP = CTP + ADP + phosphate + 2 H(+) [RHEA:16597]
  L-glutamine + H2O = L-glutamate + NH4(+) [RHEA:15889]

Pathway: CTP biosynthesis via de novo pathway (pyrimidine metabolism) in Brevibacterium casei S18.
